Organism: Ananas comosus
Source: MapMan bin assignment (PLAZA 5.0)

Genes assigned to this bin (3):
- Aco005908
- LOC109717004 (probable V-type proton ATPase subunit d)
- Aco027647

MapMan bin: Solute transport > primary active transport > V-type ATPase complex > membrane V0 subcomplex > subunit d
Identifier: 24.1.1.1.3
Parent bin: Solute transport > primary active transport > V-type ATPase complex > membrane V0 subcomplex
